TRNA-queuosine biosynthesis in Senegalimassilia anaerobia

Class: tRNA modification. Proteins placed by automatic annotation (unreviewed entries).

Member: preQ1 synthase (EC 1.7.1.13). Genes: queF (C1880_02610, A0A369LEV5)
  7-aminomethyl-7-carbaguanine + 2 NADP(+) = 7-cyano-7-carbaguanine + 2 NADPH + 3 H(+) [RHEA:13409]
Member: tRNA-guanosine(34) preQ1 transglycosylase (EC 2.4.2.29). Genes: tgt (C1880_09435, A0A369L8Q5)
  7-aminomethyl-7-carbaguanine + guanosine(34) in tRNA = 7-aminomethyl-7-carbaguanosine(34) in tRNA + guanine [RHEA:24104]
Member: S-adenosylmethionine:tRNA ribosyltransferase-isomerase (EC 2.4.99.17). Genes: queA (C1880_09450, A0A369L3Y8)
  7-aminomethyl-7-carbaguanosine(34) in tRNA + S-adenosyl-L-methionine = epoxyqueuosine(34) in tRNA + adenine + L-methionine + 2 H(+) [RHEA:32155]
Member: epoxyqueuosine reductase (EC 1.17.99.6). Genes: C1880_09445 (A0A369L836)
  epoxyqueuosine(34) in tRNA + AH2 = queuosine(34) in tRNA + A + H2O [RHEA:32159]
